Pathway: One carbon pool by folate - Nostoc cf. commune
KEGG pathway ncf00670
Organism: Nostoc cf. commune (Prokaryotes > Bacteria > Cyanobacteriota > Nostoc)
Genes are placed on KEGG's reference pathway by orthology. The organism may not use every step.
Only part of this genome's gene assignments is listed here.
Class: Metabolism > Metabolism of cofactors and vitamins

C1-unit interconversion, prokaryotes (module M00140, partly present):
1) Tetrahydrofolate <=> 5,10-Methylenetetrahydrofolate. 5,10-Methylenetetrahydrofolate + Glycine + H2O <=> Tetrahydrofolate + L-Serine (R00945, EC 2.1.2.1). Catalysed by glycine hydroxymethyltransferase: glyA (ANSO36C_41570).
2) 5,10-Methylenetetrahydrofolate <=> 5,10-Methenyltetrahydrofolate. 5,10-Methylenetetrahydrofolate + NADP+ <=> 5,10-Methenyltetrahydrofolate + NADPH (R01220, EC 1.5.1.5). Catalysed by methylenetetrahydrofolate dehydrogenase (NADP+) / methenyltetrahydrofolate cyclohydrolase: folD (ANSO36C_25240).
3) 5,10-Methenyltetrahydrofolate <=> 10-Formyltetrahydrofolate. 5,10-Methenyltetrahydrofolate + H2O <=> 10-Formyltetrahydrofolate + H+ (R01655, EC 3.5.4.9). Catalysed by methylenetetrahydrofolate dehydrogenase (NADP+) / methenyltetrahydrofolate cyclohydrolase: folD.
4) 10-Formyltetrahydrofolate <=> Tetrahydrofolate. Reaction R00943.

Further reactions:
S-Adenosyl-L-homocysteine => L-Homocysteine. S-Adenosyl-L-homocysteine + H2O <=> Adenosine + L-Homocysteine (R00192, EC 3.13.2.1). Catalysed by adenosylhomocysteinase: ahcY (ANSO36C_45600).
5-Methyltetrahydrofolate <=> Tetrahydrofolate. 5-Methyltetrahydrofolate + L-Homocysteine <=> Tetrahydrofolate + L-Methionine (R00946, EC 2.1.1.13). Catalysed by 5-methyltetrahydrofolate--homocysteine methyltransferase: metH (ANSO36C_11770).
Tetrahydrofolate <=> 5,10-Methylenetetrahydrofolate. [Protein]-S8-aminomethyldihydrolipoyllysine + Tetrahydrofolate <=> Dihydrolipoylprotein + 5,10-Methylenetetrahydrofolate + Ammonia (R04125, EC 2.1.2.10). Catalysed by glycine cleavage system T protein (aminomethyltransferase): gcvT (ANSO36C_58960).
5,10-Methylenetetrahydrofolate <=> Tetrahydrofolate. 5,10-Methylenetetrahydrofolate + dUMP + NADPH + H+ <=> Tetrahydrofolate + dTMP + NADP+ (R06613, EC 2.1.1.148). Catalysed by thymidylate synthase (FAD): ANSO36C_14970.
5,10-Methenyltetrahydrofolate => Folinic acid. Folinic acid <=> 5,10-Methenyltetrahydrofolate + H2O (R02300, EC 2.1.2.10). Catalysed by glycine cleavage system T protein (aminomethyltransferase): gcvT.
Folinic acid => 5,10-Methenyltetrahydrofolate. ATP + Folinic acid + H+ <=> ADP + Orthophosphate + 5,10-Methenyltetrahydrofolate (R02301, EC 6.3.3.2). Catalysed by 5-formyltetrahydrofolate cyclo-ligase: ANSO36C_37280.
5,10-Methenyltetrahydrofolate => Tetrahydrofolate. 5'-Phosphoribosylglycinamide + 5,10-Methenyltetrahydrofolate + H2O <=> 5'-Phosphoribosyl-N-formylglycinamide + Tetrahydrofolate (R04326, EC 2.1.2.2). Catalysed by phosphoribosylglycinamide formyltransferase 1: purN (ANSO36C_62320).
10-Formyltetrahydrofolate <=> Tetrahydrofolate. 10-Formyltetrahydrofolate + 5'-Phosphoribosylglycinamide <=> Tetrahydrofolate + 5'-Phosphoribosyl-N-formylglycinamide (R04325, EC 2.1.2.2). Catalysed by phosphoribosylglycinamide formyltransferase 1: purN.
10-Formyltetrahydrofolate <=> Tetrahydrofolate. 10-Formyltetrahydrofolate + 1-(5'-Phosphoribosyl)-5-amino-4-imidazolecarboxamide <=> Tetrahydrofolate + 1-(5'-Phosphoribosyl)-5-formamido-4-imidazolecarboxamide (R04560, EC 2.1.2.3). Catalysed by phosphoribosylaminoimidazolecarboxamide formyltransferase / IMP cyclohydrolase: purH (ANSO36C_39270).

Other genes on the map:
gcvP (ANSO36C_58940): (GenBank) glycine dehydrogenase (decarboxylating) [K00281; EC 1.4.4.2]
gcvH (ANSO36C_58950): glycine cleavage system H protein [K02437]
